# O-Antigen repeat unit biosynthesis - Tepidibacter hydrothermalis
KEGG pathway thyr00542
Organism: Tepidibacter hydrothermalis (Prokaryotes > Bacteria > Clostridia > Tepidibacter)
Projected from a reference pathway through KEGG orthologs, so not all of it need apply to this organism.
Class: Metabolism > Glycan biosynthesis and metabolism

O-antigen is a repetitive glycan polymer synthesized as the most variable part in the lipopolysaccharide (LPS) biosynthesis (map00541). Structural diversity of O-antigen repeat units results from genetic diversity as summarized here for completely sequenced Escherichia coli genomes, many of which are for pathogenic strains.

Genes:
P4S50_00575: MraY family glycosyltransferase [K02851; EC 2.7.8.33, 2.7.8.35]
